# Drug metabolism - cytochrome P450 - Oxyura jamaicensis (ruddy duck)
KEGG pathway oja00982
Organism: Oxyura jamaicensis (ruddy duck) (Eukaryotes > Animals > Birds > Anseriformes)
Derived from the reference map by orthology, which does not show that the pathway is active here.
Only part of this genome's gene assignments is listed here.
Class: Metabolism > Xenobiotics biodegradation and metabolism

[Reactions]
  Morphine (BAN) => Morphine-3-glucuronide. Morphine + UDP-glucuronate <=> Morphine-3-glucuronide + UDP (R08262, EC 2.4.1.17). Catalysed by glucuronosyltransferase: 118169554.
  Morphine (BAN) => Morphine-6-glucuronide. Morphine + UDP-glucuronate <=> Morphine-6-glucuronide + UDP (R08263, EC 2.4.1.17). Catalysed by glucuronosyltransferase: 118169554.
  Codeine (USP) => Codeine-6-glucuronide. UDP-glucuronate + Codeine <=> UDP + Codeine-6-glucuronide (R08261, EC 2.4.1.17). Catalysed by glucuronosyltransferase: 118169554.
  Aldophosphamide => 4-Glutathionyl cyclophosphamide. Aldophosphamide + Glutathione <=> 4-Glutathionyl cyclophosphamide + H2O (R08280, EC 2.5.1.18). Catalysed by prostaglandin-H2 D-isomerase / glutathione transferase: HPGDS (118166281); glutathione S-transferase kappa 1: GSTK1 (118159036).
  Aldophosphamide => Alcophosphamide. Aldophosphamide + NADH + H+ <=> Alcophosphamide + NAD+ (R08281, EC 1.1.1.1). Catalysed by S-(hydroxymethyl)glutathione dehydrogenase / alcohol dehydrogenase: 118166612.
  Aldophosphamide => Carboxyphosphamide. Aldophosphamide + NAD+ + H2O <=> Carboxyphosphamide + NADH + H+ (R08282, EC 1.2.1.5). Catalysed by aldehyde dehydrogenase (NAD(P)+): 118157327.
  Aldophosphamide => Carboxyphosphamide. Aldophosphamide + NADP+ + H2O <=> Carboxyphosphamide + NADPH + H+ (R08283, EC 1.2.1.5). Catalysed by aldehyde dehydrogenase (NAD(P)+): 118157327.
  2-Phenyl-1,3-propanediol monocarbamate => 3-Carbamoyl-2-phenylpropionaldehyde. 2-Phenyl-1,3-propanediol monocarbamate + NAD+ <=> 3-Carbamoyl-2-phenylpropionaldehyde + NADH + H+ (R08306, EC 1.1.1.1). Catalysed by S-(hydroxymethyl)glutathione dehydrogenase / alcohol dehydrogenase: 118166612.
  3-Carbamoyl-2-phenylpropionaldehyde => 3-Carbamoyl-2-phenylpropionic acid. 3-Carbamoyl-2-phenylpropionaldehyde + NAD+ + H2O <=> 3-Carbamoyl-2-phenylpropionic acid + NADH + H+ (R08307, EC 1.2.1.5). Catalysed by aldehyde dehydrogenase (NAD(P)+): 118157327.
  4-Hydroxy-5-phenyltetrahydro-1,3-oxazin-2-one => 5-Phenyl-1,3-oxazinane-2,4-dione. 4-Hydroxy-5-phenyltetrahydro-1,3-oxazin-2-one + NAD+ <=> 5-Phenyl-1,3-oxazinane-2,4-dione + NADH + H+ (R08310, EC 1.1.1.1). Catalysed by S-(hydroxymethyl)glutathione dehydrogenase / alcohol dehydrogenase: 118166612.
  Citalopram aldehyde => Citalopram propionic acid. Citalopram aldehyde + H2O + Oxygen <=> Citalopram propionic acid + Hydrogen peroxide (R08349, EC 1.2.3.1). Catalysed by aldehyde oxidase: AOX1 (118170284).
